umbelliferone biosynthesis

Organism: Olea europaea var. sylvestris
Source: Oeuropaea_sylvestrisCyc enzyme list, placed on PMN pathways by enzyme name (computationally predicted pathway/genome database)

Identifier: PWY-6982
Pathway class: Coumarins Biosynthesis
Linked pathways: 4-coumarate -> phenylpropanoid biosynthesis, initial reactions
Evidence in the reference record: computational

Summary (from the reference record of this pathway):
Umbelliferone is a coumarin found in all higher plants and an important intermediate in the synthesis of more complex derivatives, such as poly-hydroxylated/methoxylated/prenylated coumarins, furanocoumarins and pyranocoumarins. Early tracer experiments performed with Anthoxanthum nitens (vanilla grass) and Melilotus officinalis [PMID 13805037] and with Lavandula angustifolia (lavender) [PMID 13873722] showed that cinnamate is incorporated into coumarin and 7-hydroxycoumarins and that para-hydroxylation was a prerequisite for ortho-hydroxylation. These observations lead to proposing that umbelliferone is formed after the ortho-hydroxylation of 4-coumarate that leads to synthesis of 2,4-dihydroxycinnamate, and that the latter is subsequently transformed into umbelliferone by the spontaneous closure of the lactone ring, which occurs under acidic or neutral conditions (reviewed in ). 4-coumaroyl 2'-hydroxylase, a 2-oxoglutarate-dependent dioxygenase enzyme that catalyzes this hydroxylation, was identified much later from the common rue, Ruta graveolens [PMID 22168819]. The purified enzyme could not accept 4-coumarate, but catalyzed the hydroxylation of the activated form 4-coumaroyl-CoA, producing 2,4-dihydroxycinnamate which undergoes spontaneous lactonization to form umbelliferone. The same enzyme can also hydroxylate 6'-hydroxyferuloyl-CoA, forming 6'-hydroxyferuloyl-CoA that lactonizes spontaneously to form scopoletin [PMID 22168819] (see scopoletin biosynthesis). and

Reactions in order:
1. 4-coumarate + coenzyme A + ATP => (E)-4-coumaroyl-CoA + AMP + diphosphate (EC 6.2.1.12; 4-COUMARATE--COA-LIGASE-RXN)
   enzyme: 4-coumarate--CoA ligase, encoded by Oeu018194.1, Oeu041415.1, Oeu060389.1, Oeu036451.1, Oeu033445.1, Oeu056536.1, Oeu027884.1, Oeu002681.1, Oeu042147.1, Oeu027821.1, Oeu012324.1
2. (E)-4-coumaroyl-CoA + 2-oxoglutarate + dioxygen => 2,4-dihydroxycinnamoyl-CoA + succinate + CO2 (EC 1.14.11; RXN-12963)
   enzyme: 4-coumaroyl 2-hydroxylase, encoded by Oeu023932.1, Oeu005029.2, Oeu033921.1, Oeu035709.1
3. 2,4-dihydroxycinnamoyl-CoA => umbelliferone + coenzyme A (RXN-12965; spontaneous)

Genes (15): Oeu018194.1, Oeu041415.1, Oeu060389.1, Oeu036451.1, Oeu033445.1, Oeu056536.1, Oeu027884.1, Oeu002681.1, Oeu042147.1, Oeu027821.1, Oeu012324.1, Oeu023932.1, Oeu005029.2, Oeu033921.1, Oeu035709.1
